Nutrient uptake > sulfur assimilation > sulfate assimilation > adenosine phosphosulfate kinase (APK)
Setaria viridis, MapMan bin assignment (PLAZA 5.0)

Identifier: 25.2.1.2
Parent bin: Nutrient uptake > sulfur assimilation > sulfate assimilation

Genes assigned to this bin (3):
- LOC117835904 (adenylyl-sulfate kinase 3)
- LOC117845360 (adenylyl-sulfate kinase 3)
- LOC117866352 (adenylyl-sulfate kinase 3)
